A KEGG organism pathway
Organism: Caenibius sp. WL (Prokaryotes > Bacteria > Alphaproteobacteria > Caenibius)
The steps and any description are KEGG's general ones. This genome's genes are matched to them by orthology.
Only part of this genome's gene assignments is listed here.

[Reactions]
- 1D-myo-Inositol 3-phosphate => myo-Inositol. 1D-myo-Inositol 3-phosphate + H2O <=> myo-Inositol + Orthophosphate (R01187, EC 3.1.3.25). Catalysed by myo-inositol-1(or 4)-monophosphatase: K5X80_01960, K5X80_11155.
- Inositol 1-phosphate => myo-Inositol. Inositol 1-phosphate + H2O <=> myo-Inositol + Orthophosphate (R01185, EC 3.1.3.25). Catalysed by myo-inositol-1(or 4)-monophosphatase: K5X80_01960, K5X80_11155.
- 3-Oxopropanoate => Acetyl-CoA. 3-Oxopropanoate + CoA + NAD+ <=> Acetyl-CoA + CO2 + NADH + H+ (R00705, EC 1.2.1.18, 1.2.1.27). Catalysed by malonate-semialdehyde dehydrogenase (acetylating) / methylmalonate-semialdehyde dehydrogenase: K5X80_15875.
- 3-Oxopropanoate => Acetyl-CoA. 3-Oxopropanoate + CoA + NADP+ <=> Acetyl-CoA + CO2 + NADPH + H+ (R00706, EC 1.2.1.18). Catalysed by malonate-semialdehyde dehydrogenase (acetylating) / methylmalonate-semialdehyde dehydrogenase: K5X80_15875.
- Glycerone phosphate => D-Glyceraldehyde 3-phosphate. D-Glyceraldehyde 3-phosphate <=> Glycerone phosphate (R01015, EC 5.3.1.1). Catalysed by triosephosphate isomerase (TIM): tpiA (K5X80_09845).
- myo-Inositol 4-phosphate => myo-Inositol. myo-Inositol 4-phosphate + H2O <=> myo-Inositol + Orthophosphate (R01186, EC 3.1.3.25). Catalysed by myo-inositol-1(or 4)-monophosphatase: K5X80_01960, K5X80_11155.

The pathway described above: Inositol phosphate metabolism - Caenibius sp. WL
KEGG pathway caen00562
Class: Metabolism > Carbohydrate metabolism
